One subsystem of Gut microbiome atlas model msp_0841, a genome-scale metabolic model of unclassified Oscillibacter (metagenomic species pangenome msp_0841): 4 reactions.
The model file names no subsystems; reactions are grouped by the subsystem or pathway that their identifiers have in BiGG, VMH, KEGG or MetaCyc, so a group may be only a fragment of its pathway.

1. GDPmannose 4,6-hydro-lyase, EC 4.2.1.47
   GDP-mannose => H2O + GDP-4-dehydro-D-rhamnose  (cytosol)

2. L-Fuculose-1-phosphate lactaldehyde-lyase, EC 4.1.2.17
   L-Fuculose1-phosphate <=> Glycerone-phosphate + L-Lactaldehyde  (cytosol)

3. D-Fructose 1-phosphate D-glyceraldehyde-3-phosphate-lyase, EC 4.1.2.13
   D-fructose-1-phosphate => Glycerone-phosphate + D-Glyceraldehyde  (cytosol)

4. Protein-N(pai)-phosphohistidine:sugar N(pai)-phosphotransferase, EC 2.7.1.69
   H+ + D-Mannose + Protein N-pros-phosphohistidine => D-mannose-6-phosphate + Protein histidine  (cytosol)

Subsystem: Fructose and mannose metabolism